# Cationic antimicrobial peptide (CAMP) resistance - Synechocystis sp. PCC 6803
KEGG pathway syn01503
Organism: Synechocystis sp. PCC 6803 (Prokaryotes > Bacteria > Cyanobacteriota > Synechocystis)
The steps and any description are KEGG's general ones. This genome's genes are matched to them by orthology.
Class: Human Diseases > Drug resistance: antimicrobial

Cationic antimicrobial peptides (CAMPs) play an important role in host defense against microbial infection and are key components of the innate immune response. These are found among all classes of life ranging from prokaryotes to humans. In addition to the natural peptides, thousands of synthetic variants have been produced. CAMPs weaken the integrity of the bacterial inner and outer membranes and subsequently kill bacterial cells. On the other hand, bacteria have developed a number of mechanisms against CAMPs. These resistance mechanisms include decreased affinity to CAMPs by substitution of anionic cell surface constituents with cationic molecules; biosynthesis and crosslinking of cell envelope components; external trapping mechanisms that bind or neutralize the CAMPs by direct secretion of proteins, or the release of CAMPs binding molecules from the host cell surface; membrane efflux pumps; and production of peptidases.

## Interactions and regulation (reference wiring, genes placed by orthology)
* sll0141 [acrA]/sll1053 [acrA] binds sll0142 [acrB]/slr0369 [acrB]/slr2131 [acrB].
* lpxA activates KDO2-lipid A.

## Genes
* amiA (slr0891): N-acetylmuramoyl-L-alanine amidase [K01448; EC 3.5.1.28]
* amiA (slr1744): N-acetylmuramoyl-L-alanine amidase [K01448; EC 3.5.1.28]
* amiA (slr1910): N-acetylmuramoyl-L-alanine amidase [K01448; EC 3.5.1.28]
* slr0769: hypothetical protein [K19236]
* sll0141: hypothetical protein [K03585]
* sll1053: hypothetical protein [K03585]
* sll0142: cation or drug efflux system protein [K18138]
* slr0369: cation or drug efflux system protein [K18138]
* slr2131: cation or drug efflux system protein [K18138]
* lpxA (sll0379): acyl-[acyl-carrier-protein]--UDP-N-acetylglucosamine o-acyltransferase [K00677; EC 2.3.1.129]
